Translation factors in Morococcus cerebrosus CIP 81.93

Genome GCF_022749515.1 (Betaproteobacteria); 11 of 21 orthologous groups present.

- TufA, Translation elongation factor EF-Tu, a GTPase (COG0050): MON37_RS00355 (WP_003742643.1, 394 aa)
- Pth, Peptidyl-tRNA hydrolase (COG0193; EC 3.1.1.29): MON37_RS06115 (WP_039408464.1, 192 aa)
- PrfA, Protein chain release factor RF1 (COG0216): MON37_RS07810 (WP_039406907.1, 358 aa)
- Efp, Translation elongation factor P (EF-P)/translation initiation factor 5A (eIF-5A) (COG0231): MON37_RS05015 (WP_002219406.1, 186 aa)
- Tsf, Translation elongation factor EF-Ts (COG0264): MON37_RS00545 (WP_039407120.1, 284 aa)
- InfC, Translation initiation factor IF-3 (COG0290): MON37_RS08215 (WP_009174075.1, 155 aa)
- InfA, Translation initiation factor IF-1 (COG0361): MON37_RS10405 (WP_002215452.1, 72 aa)
- FusA, Translation elongation factor EF-G, a GTPase (COG0480): MON37_RS00415 (WP_003760496.1, 701 aa)
- InfB, Translation initiation factor IF-2, a GTPase (COG0532): MON37_RS07485 (WP_141752678.1, 968 aa)
- PrfB, Protein chain release factor PrfB (COG1186): MON37_RS05800 (WP_039405923.1, 214 aa), MON37_RS11760 (WP_039407069.1, 367 aa)
- PrfC, Peptide chain release factor RF-3 (COG4108): MON37_RS02200 (WP_039406428.1, 531 aa)
Not found in this genome: SUI1 (COG0023), SUI2 (COG1093), GCD2 (COG1184), eRF1 (COG1503), GCD7 (COG1601), TIF6 (COG1976), EFB1 (COG2092), SelB (COG3276), TEF1 (COG5256), GCD11 (COG5257)
